Pyruvate oxidation in Solitalea canadensis DSM 3403

Genome GCF_000242635.2 (Bacteroidota); 4 of 10 orthologous groups present.

- AcoB, Pyruvate/2-oxoglutarate/acetoin dehydrogenase complex, dehydrogenase (E1) component, beta subunit (COG0022; EC 1.2.4.1): SOLCA_RS12870 (WP_014680892.1, 812 aa), SOLCA_RS15855 (WP_014681472.1, 673 aa), SOLCA_RS16790 (WP_014681656.1, 327 aa)
- AceF, Pyruvate/2-oxoglutarate dehydrogenase complex, dihydrolipoamide acyltransferase (E2) component (COG0508; EC 2.3.1.12): SOLCA_RS09115 (WP_014680155.1, 460 aa), SOLCA_RS15280 (WP_014681365.1, 406 aa), SOLCA_RS20675 (WP_014682431.1, 541 aa)
- AcoA, TPP-dependent pyruvate or acetoin dehydrogenase subunit alpha (COG1071; EC 1.2.4.1): SOLCA_RS12870 (WP_014680892.1, 812 aa), SOLCA_RS15855 (WP_014681472.1, 673 aa), SOLCA_RS20670 (WP_014682430.1, 331 aa)
- PflD, Pyruvate-formate lyase (COG1882; EC 2.3.1.54): SOLCA_RS12580 (WP_014680833.1, 744 aa)
Not found in this genome: PorA (COG0674), PorB (COG1013), PorG (COG1014), PorD (COG1144), AceE (COG2609), PDC1 (COG3961)
